Polyamine metabolism > polyamine degradation
Eragrostis curvula, MapMan bin assignment (PLAZA 5.0)

Identifier: 8.5
Parent bin: Polyamine metabolism
Child terms with annotated genes: Polyamine metabolism > polyamine degradation > FAD-dependent polyamine oxidase activities (10)

Polyamine metabolism > polyamine degradation > FAD-dependent polyamine oxidase activities (10):
EJB05_38263, EJB05_22460, EJB05_38344, EJB05_07716, EJB05_40096, EJB05_40094, EJB05_49988, EJB05_37253, EJB05_37246, EJB05_07715
